# Cytoskeleton organisation > microfilament network

Organism: Petunia axillaris
Source: MapMan bin assignment (PLAZA 5.0)

Cytoskeleton organisation > microfilament network > actin filament protein (22):
Peaxi162Scf00664g00322, Peaxi162Scf01838g00003, Peaxi162Scf00480g00211, Peaxi162Scf00152g01220, Peaxi162Scf00760g00220, Peaxi162Scf00679g00410, Peaxi162Scf00171g00347, Peaxi162Scf01294g00226, Peaxi162Scf00765g00131, Peaxi162Scf00258g00618, Peaxi162Scf00015g01118, Peaxi162Scf00995g00328, Peaxi162Scf00165g01317, Peaxi162Scf00832g00019, Peaxi162Scf00023g02024, Peaxi162Scf00765g00015, Peaxi162Scf00171g00348, Peaxi162Scf00330g00028, Peaxi162Scf00583g00529, Peaxi162Scf00025g02112, Peaxi162Scf00765g00411, Peaxi162Scf00765g00133

Cytoskeleton organisation > microfilament network > actin polymerisation (80):
Peaxi162Scf00234g00073, Peaxi162Scf00490g00710, Peaxi162Scf50128g00001, Peaxi162Scf00047g01925, Peaxi162Scf00315g01119, Peaxi162Scf00007g01346, Peaxi162Scf00033g02834, Peaxi162Scf00235g00842, Peaxi162Scf75350g00001, Peaxi162Scf00534g00039, Peaxi162Scf00011g01422, Peaxi162Scf00017g02231, Peaxi162Scf00828g00002, Peaxi162Scf00056g00120, Peaxi162Scf00744g00218, Peaxi162Scf00207g01228, Peaxi162Scf00247g00410, Peaxi162Scf00123g00099, Peaxi162Scf00106g00433, Peaxi162Scf00740g00137, Peaxi162Scf00130g00011, Peaxi162Scf00008g01920, Peaxi162Scf00118g00061, Peaxi162Scf01242g00015, Peaxi162Scf00002g02720,
Peaxi162Scf00235g00010, Peaxi162Scf00088g00918, Peaxi162Scf01086g00029, Peaxi162Scf01634g00003, Peaxi162Scf00944g00141, Peaxi162Scf01221g00027, Peaxi162Scf00037g01216, Peaxi162Scf01242g00032, Peaxi162Scf00191g01319, Peaxi162Scf00060g00124, Peaxi162Scf00040g00058, Peaxi162Scf00285g00226, Peaxi162Scf01333g00113, Peaxi162Scf00039g01223, Peaxi162Scf00128g00629, Peaxi162Scf00699g00639, Peaxi162Scf00037g01115, Peaxi162Scf00193g00215, Peaxi162Scf01969g00031, Peaxi162Scf00160g01637, Peaxi162Scf00335g00076, Peaxi162Scf00652g00116, Peaxi162Scf00302g01417, Peaxi162Scf00040g00214, Peaxi162Scf01254g00031,
Peaxi162Scf00106g00108, Peaxi162Scf00013g00441, Peaxi162Scf00307g00104, Peaxi162Scf00444g00084, Peaxi162Scf00109g00515, Peaxi162Scf00420g00638, Peaxi162Scf00030g00515, Peaxi162Scf00252g00118, Peaxi162Scf00855g00228, Peaxi162Scf00274g00115, Peaxi162Scf00074g00545, Peaxi162Scf00023g00012, Peaxi162Scf00075g01235, Peaxi162Scf01194g00012, Peaxi162Scf00944g00149, Peaxi162Scf00118g01930, Peaxi162Scf00257g00111, Peaxi162Scf00406g00211, Peaxi162Scf00113g00061, Peaxi162Scf00177g00117, Peaxi162Scf00056g00095, Peaxi162Scf00149g00312, Peaxi162Scf00060g00017, Peaxi162Scf00062g00313, Peaxi162Scf00543g00213,
Peaxi162Scf00781g00049, Peaxi162Scf00362g00838, Peaxi162Scf00483g00027, Peaxi162Scf00828g00019, Peaxi162Scf00124g00019

Cytoskeleton organisation > microfilament network > actin organisation (5):
Peaxi162Scf00016g00826, Peaxi162Scf00011g00934, Peaxi162Scf00029g02412, Peaxi162Scf00003g01338, Peaxi162Scf00003g05121

Cytoskeleton organisation > microfilament network > myosin microfilament-based motor protein activities (28):
Peaxi162Scf00017g02121, Peaxi162Scf00018g02018, Peaxi162Scf00043g00132, Peaxi162Scf00088g00614, Peaxi162Scf00116g00131, Peaxi162Scf00120g00525, Peaxi162Scf00125g00089, Peaxi162Scf00161g01217, Peaxi162Scf00181g00068, Peaxi162Scf00183g00011, Peaxi162Scf00294g00082, Peaxi162Scf00334g00120, Peaxi162Scf00374g00418, Peaxi162Scf00376g00130, Peaxi162Scf00455g00139, Peaxi162Scf00486g00056, Peaxi162Scf00496g00111, Peaxi162Scf00643g00009, Peaxi162Scf00647g00013, Peaxi162Scf00689g00054, Peaxi162Scf00719g00312, Peaxi162Scf00723g00421, Peaxi162Scf00732g00142, Peaxi162Scf00762g00111, Peaxi162Scf01096g00033,
Peaxi162Scf01216g00061, Peaxi162Scf01260g00021, Peaxi162Scf01530g00045

Cytoskeleton organisation > microfilament network > actin-membrane compartment interaction (11):
Peaxi162Scf00044g02320, Peaxi162Scf00067g00621, Peaxi162Scf00073g02222, Peaxi162Scf00196g00221, Peaxi162Scf00230g00812, Peaxi162Scf00245g01313, Peaxi162Scf00395g01110, Peaxi162Scf00454g00037, Peaxi162Scf00474g00710, Peaxi162Scf00520g00613, Peaxi162Scf01039g00132

Identifier: 20.2
Parent bin: Cytoskeleton organisation
Child terms with annotated genes: Cytoskeleton organisation > microfilament network > actin filament protein (22); Cytoskeleton organisation > microfilament network > actin polymerisation (80); Cytoskeleton organisation > microfilament network > actin organisation (5); Cytoskeleton organisation > microfilament network > myosin microfilament-based motor protein activities (28); Cytoskeleton organisation > microfilament network > actin-membrane compartment interaction (11)
